A KEGG organism pathway
Organism: Paraglaciecola psychrophila (Prokaryotes > Bacteria > other Gammaproteobacteria > Paraglaciecola)
Projected from a reference pathway through KEGG orthologs, so not all of it need apply to this organism.

Genes:
* C427_3110: transcription-repair coupling factor [K03723; EC 5.6.2.4]
* uvrA (C427_1936): excinuclease ABC subunit [K03701]
* C427_5282: excinuclease ABC subunit [K03701]
* C427_1709: excinuclease ABC subunit [K03702]
* uvrC (C427_2566): excinuclease ABC subunit [K03703]

This pathway is Nucleotide excision repair - Paraglaciecola psychrophila.
KEGG pathway gps03420
Class: Genetic Information Processing > Replication and repair

Nucleotide excision repair (NER) is a mechanism to recognize and repair bulky DNA damage caused by compounds, environmental carcinogens, and exposure to UV-light. In humans hereditary defects in the NER pathway are linked to at least three diseases: xeroderma pigmentosum (XP), Cockayne syndrome (CS), and trichothiodystrophy (TTD). The repair of damaged DNA involves at least 30 polypeptides within two different sub-pathways of NER known as transcription-coupled repair (TCR-NER) and global genome repair (GGR-NER). TCR refers to the expedited repair of lesions located in the actively transcribed strand of genes by RNA polymerase II (RNAP II). In GGR-NER the first step of damage recognition involves XPC-hHR23B complex together with XPE complex (in prokaryotes, uvrAB complex). The following steps of GGR-NER and TCR-NER are similar.
